Pathway: Fructose and mannose metabolism - Chryseobacterium gotjawalense
KEGG pathway chrc00051
Organism: Chryseobacterium gotjawalense (Prokaryotes > Bacteria > Bacteroidota > Chryseobacterium)
Projected from a reference pathway through KEGG orthologs, so not all of it need apply to this organism.
Class: Metabolism > Carbohydrate metabolism

GDP-Man biosynthesis, Fru-6P => GDP-Man (module M01000, complete in this genome):
Step 1: D-Fructose 6-phosphate <=> D-Mannose 6-phosphate. D-Mannose 6-phosphate <=> D-Fructose 6-phosphate (R00772, EC 5.3.1.8). Catalysed by mannose-6-phosphate isomerase: QGN23_06250, QGN23_07280, QGN23_12475.
Step 2: D-Mannose 6-phosphate <=> D-Mannose 1-phosphate (R01818, EC 5.4.2.8). Catalysed by phosphomannomutase: glmM (QGN23_10615).
Step 3: D-Mannose 1-phosphate => GDP-mannose. GTP + D-Mannose 1-phosphate <=> Diphosphate + GDP-mannose (R00885, EC 2.7.7.13). Catalysed by mannose-1-phosphate guanylyltransferase: QGN23_07275, QGN23_09880.

Further reactions:
  D-Fructose 6-phosphate => D-Fructose 1,6-bisphosphate. ATP + D-Fructose 6-phosphate <=> ADP + D-Fructose 1,6-bisphosphate (R00756, EC 2.7.1.11). Catalysed by 6-phosphofructokinase 1: pfkA (QGN23_14460); 6-phosphofructokinase 2: QGN23_05835.
  D-Fructose 1,6-bisphosphate => D-Fructose 6-phosphate. D-Fructose 1,6-bisphosphate + H2O <=> D-Fructose 6-phosphate + Orthophosphate (R00762, EC 3.1.3.11). Catalysed by fructose-1,6-bisphosphatase I: fbp (QGN23_06965).
  D-Fructose 1,6-bisphosphate <=> D-Glyceraldehyde 3-phosphate. D-Fructose 1,6-bisphosphate <=> Glycerone phosphate + D-Glyceraldehyde 3-phosphate (R01068, EC 4.1.2.13). Catalysed by fructose-bisphosphate aldolase, class I: QGN23_06360; fructose-bisphosphate aldolase, class II: fbaA (QGN23_09625).
  D-Glyceraldehyde 3-phosphate <=> Glycerone phosphate (R01015, EC 5.3.1.1). Catalysed by triosephosphate isomerase (TIM): tpiA (QGN23_02055).
  D-Fructose 1-phosphate <=> Glycerone phosphate + D-Glyceraldehyde (R02568, EC 4.1.2.13). Catalysed by fructose-bisphosphate aldolase, class I: QGN23_06360; fructose-bisphosphate aldolase, class II: fbaA.
  D-Allose 6-phosphate <=> D-Allulose 6-phosphate (R09030, EC 5.3.1.6). Catalysed by ribose 5-phosphate isomerase B: QGN23_06325, rpiB (QGN23_10065).

Compounds on the reference map, across all species:
D-Fructose 6-phosphate; D-Fructose; GDP-mannose; Glycerone phosphate; D-Glyceraldehyde 3-phosphate; D-Mannose; (S)-Lactate; L-Sorbose; alpha-D-Glucose; D-Mannose 6-phosphate; GDP-L-fucose; D-Fructose 1,6-bisphosphate; Mannitol; (S)-Lactaldehyde; Mannan; L-Rhamnose; D-Glyceraldehyde; D-Mannose 1-phosphate; D-Mannitol 1-phosphate; beta-D-Fructose 2,6-bisphosphate; D-Sorbitol; L-Rhamnulose; GDP-D-mannuronate; L-Fucose; D-Fructose 1-phosphate; Sorbitol 6-phosphate; L-Fuculose 1-phosphate; L-Rhamnulose 1-phosphate; GDP-4-dehydro-6-deoxy-D-mannose; Fructan; D-Allose; L-Fuconate; L-Fuculose; (Alginate)n; L-Rhamnonate; L-Rhamnofuranose; 1,4-beta-D-Mannan; Sorbose 1-phosphate; D-Allose 6-phosphate; GDP-6-deoxy-D-talose; L-Fucose 1-phosphate; L-Rhamnono-1,4-lactone; GDP-6-deoxy-D-mannose; beta-D-Fructose 2-phosphate; 2-Dehydro-3-deoxy-L-fuconate; 2-Dehydro-3-deoxy-L-rhamnonate; (beta-D-Mannuronate)n; Oligouronide with 4-deoxy-alpha-L-erythro-hex-4-enopyranuronosyl group; ADP-mannose; 2-(alpha-D-Mannosyl)-3-phosphoglycerate; 2-O-(alpha-D-Mannosyl)-D-glycerate; L-Fucono-1,5-lactone; D-Allulose 6-phosphate; 2,4-Diketo-3-deoxy-L-fuconate; alpha-L-Fucopyranose; beta-L-Fucopyranose

Modules complete in this genome:
  GDP-Man biosynthesis, Fru-6P => GDP-Man (M01000)

Related pathways:
  Glycolysis / Gluconeogenesis; Galactose metabolism; Ascorbate and aldarate metabolism; Amino sugar and nucleotide sugar metabolism; Pyruvate metabolism
